# RNA biosynthesis > RNA polymerase II-dependent transcription > transcription co-activation > SAGA complex > DUB histone deubiquitinating module > component UBP22

Organism: Aquilegia oxysepala
Source: MapMan bin assignment (PLAZA 5.0)

Genes assigned to this bin (2):
- Aqoxy7G03324
- Aqoxy7G03609

Identifier: 15.3.4.3.2.2
Parent bin: RNA biosynthesis > RNA polymerase II-dependent transcription > transcription co-activation > SAGA complex > DUB histone deubiquitinating module
